Organism: Secale cereale
Source: MapMan bin assignment (PLAZA 5.0)

Genes assigned to this bin (1):
- GWHGASIY021758

MapMan bin: Photosynthesis > photophosphorylation > chlororespiration > NADH dehydrogenase-like (NDH) complex > subcomplex B > component PnsB3/NDF4
Identifier: 1.1.8.1.3.3
Parent bin: Photosynthesis > photophosphorylation > chlororespiration > NADH dehydrogenase-like (NDH) complex > subcomplex B
